AGORA2 Actinobacillus pleuropneumoniae serovar 9 str CVJ13261: Propanoate metabolism
Organism: Actinobacillus pleuropneumoniae serovar 9 str CVJ13261
7 reactions and 18 genes.

1. 2-Hydroxybutyrate:NAD+ Oxidoreductase (2HBO), EC 1.1.1.27
   2-Hydroxybutyrate + NAD+ <=> 2-Oxobutanoate + H+ + NADH  (cytosol)
   Genes: APPSER9_RS09820

2. 2-Oxobutanoate formate lyase (OBTFL), EC 2.3.1.54
   2-Oxobutanoate + CoA => Formate + Propanoyl-CoA  (cytosol)
   Genes: APPSER9_RS05595 or APPSER9_RS01875

3. Phosphate acetyltransferase (PTA2), EC 2.3.1.8
   phosphate + Propanoyl-CoA => CoA + Propanoyl phosphate  (cytosol)
   Genes: APPSER9_RS03375 or WP_005604046.1

4. Propionate kinase (PPAKr), EC 2.7.2.1
   ADP + Propanoyl phosphate <=> ATP + Propionate  (cytosol)
   Genes: APPSER9_RS03380 or DRF63_RS03465

5. 3-Hydroxypropionate Dehydrogenase (3HPPD), EC 1.1.1.59
   3-hydroxypropionate + NAD+ <=> H+ + 3-oxopropanoate + NADH  (cytosol)
   Genes: APPSER9_RS02440

6. 3-Oxopropanoate:NADP+ oxidoreductase (decarboxylating, CoA-acetylating) (MMSAD5)
   CoA + 3-oxopropanoate + NADP+ <=> H+ + Malonyl-CoA + NADPH  (cytosol)
   Genes: asd or APPSER9_RS00095 or DRF63_RS06660 or APPSER9_RS06590

7. Acetoacetyl Coenzyme A:Acetate Coa-Transferase (AACOAT), EC 6.2.1.16
   Acetoacetate + ATP + CoA => Acetoacetyl-CoA + AMP + Diphosphate  (cytosol)
   Genes: unknown gene and (WP_005610569.1 or APPSER9_RS07615 or APPSER9_RS07610 or fadD or APPSER9_RS02055 or WP_005610567.1)

Genes: APPSER9_RS09820, APPSER9_RS02440, WP_005610569.1, APPSER9_RS07615, APPSER9_RS07610, fadD, APPSER9_RS02055, WP_005610567.1, asd, APPSER9_RS00095, DRF63_RS06660, APPSER9_RS06590, APPSER9_RS05595, APPSER9_RS01875, APPSER9_RS03380, DRF63_RS03465, APPSER9_RS03375, WP_005604046.1